Pentose and glucuronate interconversion in Billgrantia pellis

Class: Carbohydrate metabolism. Proteins placed by automatic annotation (unreviewed entries).

Member: glucuronate isomerase (EC 5.3.1.12). Genes: uxaC (F0A17_18730, A0A7V7FXN3)
  D-glucuronate = D-fructuronate [RHEA:13049]
  aldehydo-D-galacturonate = keto-D-tagaturonate [RHEA:27702]
Member: mannonate dehydratase (EC 4.2.1.8). Genes: uxuA (F0A17_18695, A0A7V7KFZ1)
  D-mannonate = 2-dehydro-3-deoxy-D-gluconate + H2O [RHEA:20097]
